Pathway: GnRH secretion - Phyllostomus discolor (pale spear-nosed bat)
KEGG pathway pdic04929
Organism: Phyllostomus discolor (pale spear-nosed bat) (Eukaryotes > Animals > Mammals > Chiroptera)
Derived from the reference map by orthology, which does not show that the pathway is active here.
Class: Organismal Systems > Endocrine system

Hypothalamic gonadotropin-releasing hormone (GnRH) neurons are key regulators of reproduction. They release GnRH into the portal circulation. In turn, GnRH stimulates the pituitary gland to secrete follicle-stimulating hormone and luteinizing hormone (LH) to regulate gonadal functions. Gonadal steroids provide feedback to regulate GnRH release. GnRH neurons express the kisspeptin receptor, GPR 54, and kisspeptins potently stimulate the release of GnRH by depolarising and inducing sustained action potential firing in GnRH neurons. It is also demonstrated that Kisspeptin-GPR54 system positively regulates the GnRH expression  with a time course consistent with activation of Akt and MAP kinase signaling pathways.

## Interactions and regulation (reference wiring, genes placed by orthology)
* CACNA1G/CACNA1H/CACNA1I is linked to TRPC1/TRPC4 (relation type not given).
* GABBR1/GABBR2 is linked to KCNJ11 group (KCNJ11, KCNJ3, KCNJ6, KCNJ9, KCNJ5) (relation type not given).
* Estradiol-17beta is linked to KISS1 (relation type not given).
* KISS1 is linked to KISS1R (relation type not given).
* KISS1R is linked to GNAQ/GNA11, PIK3R3 group (PIK3R3, PIK3R1, PIK3R2, PIK3CA, PIK3CD, PIK3CB) and ARRB1/ARRB2 (relation type not given).
* GNAQ/GNA11 is linked to PLCB2 group (PLCB2, PLCB3, PLCB1, PLCB4) (relation type not given).
* PLCB2 group is linked to Diacylglycerol and D-myo-Inositol 1,4,5-trisphosphate (relation type not given).
* Diacylglycerol is linked to PRKCA/PRKCB/PRKCG, TRPC1/TRPC4 and KCNJ11 group (relation type not given).
* PRKCA/PRKCB/PRKCG is linked to HRAS/KRAS/NRAS and KCNN1 group (KCNN1, KCNN2, KCNN3, KCNN4) (relation type not given).
* HRAS/KRAS/NRAS is linked to RAF1 (relation type not given).
* RAF1 is linked to MAP2K1/MAP2K2 (relation type not given).
* MAP2K1/MAP2K2 is linked to MAPK3/MAPK1 (relation type not given).
* MAPK3/MAPK1 is linked to GNRH1 (relation type not given).
* D-myo-Inositol 1,4,5-trisphosphate is linked to ITPR1/ITPR2/ITPR3 (relation type not given).
* ITPR1/ITPR2/ITPR3 is linked to Calcium cation (relation type not given).
* Calcium cation is linked to PRKCA/PRKCB/PRKCG (relation type not given).
* ARRB1/ARRB2 is linked to MAPK3/MAPK1 (relation type not given).
* PIK3R3 group is linked to AKT1/AKT2/AKT3 (relation type not given).
* AKT1/AKT2/AKT3 is linked to GNRH1 (relation type not given).
* Testosterone is linked to KISS1 (relation type not given).
* Estradiol-17beta is linked to ESR2 and GPER1 (relation type not given).
* ESR2 is linked to CACNA1G, CACNA1H and CACNA1I (relation type not given).

## Genes
* PIK3CA (114490993): LOW QUALITY PROTEIN: phosphatidylinositol 4,5-bisphosphate 3-kinase catalytic subunit alpha isoform [K00922; EC 2.7.1.153]
* PIK3CD (114497407): phosphatidylinositol 4,5-bisphosphate 3-kinase catalytic subunit delta isoform isoform X1 [K00922; EC 2.7.1.153]
* PIK3CB (114501452): phosphatidylinositol 4,5-bisphosphate 3-kinase catalytic subunit beta isoform isoform X1 [K00922; EC 2.7.1.153]
* PIK3R3 (114496100): phosphatidylinositol 3-kinase regulatory subunit gamma isoform X1 [K02649]
* PIK3R1 (114501063): phosphatidylinositol 3-kinase regulatory subunit alpha isoform X1 [K02649]
* PIK3R2 (114502559): phosphatidylinositol 3-kinase regulatory subunit beta [K02649]
* PRKCA (114502829): protein kinase C alpha type [K02677; EC 2.7.11.13]
* HRAS (114499504): GTPase HRas isoform X2 [K02833]
* GPER1 (114510262): G-protein coupled estrogen receptor 1 [K04246]
* RAF1 (114501905): RAF proto-oncogene serine/threonine-protein kinase [K04366; EC 2.7.11.1]
* MAP2K1 (114491735): dual specificity mitogen-activated protein kinase kinase 1 isoform X1 [K04368; EC 2.7.12.2]
* MAP2K2 (114503388): dual specificity mitogen-activated protein kinase kinase 2 [K04369; EC 2.7.12.2]
* MAPK3 (114496946): mitogen-activated protein kinase 3 [K04371; EC 2.7.11.24]
* MAPK1 (114510156): mitogen-activated protein kinase 1 [K04371; EC 2.7.11.24]
* ARRB1 (114499574): beta-arrestin-1 isoform X1 [K04439]
* ARRB2 (114515025): beta-arrestin-2 isoform X3 [K04439]
* AKT1 (114492688): RAC-alpha serine/threonine-protein kinase [K04456; EC 2.7.11.1]
* AKT2 (114510957): RAC-beta serine/threonine-protein kinase [K04456; EC 2.7.11.1]
* AKT3 (114512350): RAC-gamma serine/threonine-protein kinase [K04456; EC 2.7.11.1]
* GABBR1 (114493790): gamma-aminobutyric acid type B receptor [K04615]
* GABBR2 (114512746): gamma-aminobutyric acid type B receptor [K04615]
* GNAQ (114508313): LOW QUALITY PROTEIN: guanine nucleotide-binding protein G(q) subunit alpha [K04634]
* GNA11 (114502886): guanine nucleotide-binding protein subunit alpha-11 [K04635]
* CACNA1C (114512949): LOW QUALITY PROTEIN: voltage-dependent L-type calcium channel subunit alpha-1C [K04850]
* CACNA1D (114501473): voltage-dependent L-type calcium channel subunit alpha-1D isoform X11 [K04851]
* CACNA1F (114505705): voltage-dependent L-type calcium channel subunit alpha-1F [K04853]
* CACNA1G (114504331): voltage-dependent T-type calcium channel subunit alpha-1G isoform X2 [K04854]
* CACNA1H (114499037): voltage-dependent T-type calcium channel subunit alpha-1H isoform X2 [K04855]
* CACNA1I (114513940): voltage-dependent T-type calcium channel subunit alpha-1I isoform X1 [K04856]
* CACNA1S (114512262): voltage-dependent L-type calcium channel subunit alpha-1S isoform X1 [K04857]
* KCNN1 (114503004): potassium intermediate/small conductance calcium-activated channel subfamily N member 1 [K04942]
* KCNN2 (114507800): small conductance calcium-activated potassium channel protein 2 isoform X2 [K04943]
* KCNN3 (114489229): potassium intermediate/small conductance calcium-activated channel subfamily N member 3 [K04944]
* KCNN4 (114511051): potassium intermediate/small conductance calcium-activated channel subfamily N member 4 [K04945]
* HCN1 (114504154): hyperpolarization activated cyclic nucleotide-gated potassium channel 1 [K04954]
* HCN2 (114504170): hyperpolarization activated cyclic nucleotide-gated potassium channel 2 [K04955]
* HCN3 (114488929): hyperpolarization activated cyclic nucleotide-gated potassium channel 3 [K04956]
* ITPR1 (114501461): LOW QUALITY PROTEIN: inositol 1,4,5-trisphosphate receptor type 1 [K04958]
* ITPR2 (114513086): inositol 1,4,5-trisphosphate receptor type 2 isoform X1 [K04959]
* ITPR3 (114493819): inositol 1,4,5-trisphosphate receptor type 3 isoform X2 [K04960]
* TRPC1 (114491035): transient receptor potential cation channel subfamily C member 1 [K04964]
* TRPC4 (114508663): transient receptor potential cation channel subfamily C member 4 [K04967]
* KCNJ3 (114495585): potassium inwardly-rectifying channel subfamily J member 3 [K04997]
* KCNJ5 (114509865): potassium inwardly-rectifying channel subfamily J member 5 [K04999]
* KCNJ6 (114491007): potassium inwardly-rectifying channel subfamily J member 6 [K05000]
* KCNJ9 (114512170): potassium inwardly-rectifying channel subfamily J member 9 [K05002]
* KCNJ11 (114500080): potassium inwardly-rectifying channel subfamily J member 11 [K05004]
* GNRH1 (114504276): gonadotropin-releasing hormone [K05252]
* PLCB2 (114492321): 1-phosphatidylinositol 4,5-bisphosphate phosphodiesterase beta-2 [K05858; EC 3.1.4.11]
* PLCB3 (114499423): 1-phosphatidylinositol 4,5-bisphosphate phosphodiesterase beta-3 [K05858; EC 3.1.4.11]
* PLCB1 (114506463): 1-phosphatidylinositol 4,5-bisphosphate phosphodiesterase beta-1 isoform X1 [K05858; EC 3.1.4.11]
* PLCB4 (114506992): 1-phosphatidylinositol 4,5-bisphosphate phosphodiesterase beta-4 isoform X2 [K05858; EC 3.1.4.11]
* SPP1 (114492326): osteopontin [K06250]
* KRAS (114512682): GTPase KRas isoform X1 [K07827]
* NRAS (114489186): GTPase NRas [K07828]
* KISS1R (114503605): KISS1 receptor [K08374]
* 114511641: lutropin subunit beta [K08521]
* CGA (114495040): glycoprotein hormones alpha chain [K08522]
* ESR2 (114492760): estrogen receptor beta [K08551]
* PRKCB (114494685): LOW QUALITY PROTEIN: protein kinase C beta type [K19662; EC 2.7.11.13]
* PRKCG (114511158): protein kinase C gamma type [K19663; EC 2.7.11.13]
* KISS1 (118498231): metastasis-suppressor KiSS-1 [K23140]
